Glycerolipid metabolism in Bos indicus

Class: Lipid metabolism. Proteins placed by automatic annotation (unreviewed entries).

Member: diacylglycerol kinase (ATP) (EC 2.7.1.107). Genes: DGKQ (A0A6P5BZH8)
  a 1,2-diacyl-sn-glycerol + ATP = a 1,2-diacyl-sn-glycero-3-phosphate + ADP + H(+) [RHEA:10272]
  1,2-di-(9Z-octadecenoyl)-sn-glycerol + ATP = 1,2-di-(9Z-octadecenoyl)-sn-glycero-3-phosphate + ADP + H(+) [RHEA:40327]
Member: diacylglycerol kinase (ATP) (EC 2.7.1.107); alkylglycerol kinase (EC 2.7.1.93). Genes: DGKA (A0A6P5BTS8)
  a 1,2-diacyl-sn-glycerol + ATP = a 1,2-diacyl-sn-glycero-3-phosphate + ADP + H(+) [RHEA:10272]
  1,2-di-(9Z-octadecenoyl)-sn-glycerol + ATP = 1,2-di-(9Z-octadecenoyl)-sn-glycero-3-phosphate + ADP + H(+) [RHEA:40327]
  1-octadecanoyl-2-(5Z,8Z,11Z,14Z-eicosatetraenoyl)-sn-glycerol + ATP = 1-octadecanoyl-2-(5Z,8Z,11Z,14Z-eicosatetraenoyl)-sn-glycero-3-phosphate + ADP + H(+) [RHEA:40323]
  1,2-didecanoyl-sn-glycerol + ATP = 1,2-didecanoyl-sn-glycero-3-phosphate + ADP + H(+) [RHEA:43428]
  a 1-O-alkyl-sn-glycerol + ATP = a 1-O-alkyl-sn-glycero-3-phosphate + ADP + H(+) [RHEA:16937]
  1-O-hexadecyl-sn-glycerol + ATP = 1-O-hexadecyl-sn-glycero-3-phosphate + ADP + H(+) [RHEA:41672]
  1-O-alkyl-2-acyl-sn-glycerol + ATP = 1-O-alkyl-2-acyl-sn-glycero-3-phosphate + ADP + H(+) [RHEA:44072]
  1-O-hexadecyl-2-acetyl-sn-glycerol + ATP = 1-O-hexadecyl-2-acetyl-sn-glycero-3-phosphate + ADP + H(+) [RHEA:41676]
  1-O-hexadecyl-2-(9Z-octadecenoyl)-sn-glycerol + ATP = 1-O-hexadecyl-2-(9Z-octadecenoyl)-sn-glycero-3-phosphate + ADP + H(+) [RHEA:40407]
  1-O-hexadecyl-2-(5Z,8Z,11Z,14Z-eicosatetraenoyl)-sn-glycerol + ATP = 1-O-hexadecyl-2-(5Z,8Z,11Z,14Z-eicosatetraenoyl)-sn-glycero-3-phosphate + ADP + H(+) [RHEA:40403]
  1-hexadecanoyl-2-(9Z-octadecenoyl)-sn-glycerol + ATP = 1-hexadecanoyl-2-(9Z-octadecenoyl)-sn-glycero-3-phosphate + ADP + H(+) [RHEA:43416]
  2-(9Z-octadecenoyl)-glycerol + ATP = 2-(9Z-octadecenoyl)-sn-glycero-3-phosphate + ADP + H(+) [RHEA:63328]
  1,2-dihexadecanoyl-sn-glycerol + ATP = 1,2-dihexadecanoyl-sn-glycero-3-phosphate + ADP + H(+) [RHEA:63324]
Member: diacylglycerol kinase (ATP) (EC 2.7.1.107). Genes: DGKB (A0A6P5B6G2)
  a 1,2-diacyl-sn-glycerol + ATP = a 1,2-diacyl-sn-glycero-3-phosphate + ADP + H(+) [RHEA:10272]
  1,2-di-(9Z-octadecenoyl)-sn-glycerol + ATP = 1,2-di-(9Z-octadecenoyl)-sn-glycero-3-phosphate + ADP + H(+) [RHEA:40327]
  1-octadecanoyl-2-(5Z,8Z,11Z,14Z-eicosatetraenoyl)-sn-glycerol + ATP = 1-octadecanoyl-2-(5Z,8Z,11Z,14Z-eicosatetraenoyl)-sn-glycero-3-phosphate + ADP + H(+) [RHEA:40323]
  1,2-didecanoyl-sn-glycerol + ATP = 1,2-didecanoyl-sn-glycero-3-phosphate + ADP + H(+) [RHEA:43428]
  1-octadecanoyl-2-(9Z,12Z)-octadecadienoyl-sn-glycerol + ATP = 1-octadecanoyl-2-(9Z,12Z-octadecadienoyl)-sn-glycero-3-phosphate + ADP + H(+) [RHEA:40339]
Member: diacylglycerol kinase (ATP) (EC 2.7.1.107). Genes: DGKQ (A0A6P5BZU2), DGKH (A0A6P5CPI2)
  1,2-di-(9Z-octadecenoyl)-sn-glycerol + ATP = 1,2-di-(9Z-octadecenoyl)-sn-glycero-3-phosphate + ADP + H(+) [RHEA:40327]
  a 1,2-diacyl-sn-glycerol + ATP = a 1,2-diacyl-sn-glycero-3-phosphate + ADP + H(+) [RHEA:10272]
Member: diacylglycerol kinase (ATP) (EC 2.7.1.107); ceramide kinase (EC 2.7.1.138); acylglycerol kinase (EC 2.7.1.94). Genes: AGK (A0A6P5BKU9)
  1,2-di-(9Z-octadecenoyl)-sn-glycerol + ATP = 1,2-di-(9Z-octadecenoyl)-sn-glycero-3-phosphate + ADP + H(+) [RHEA:40327]
  a 1,2-diacyl-sn-glycerol + ATP = a 1,2-diacyl-sn-glycero-3-phosphate + ADP + H(+) [RHEA:10272]
  an N-acylsphing-4-enine + ATP = an N-acylsphing-4-enine 1-phosphate + ADP + H(+) [RHEA:17929]
  a 2-acylglycerol + ATP = a 2-acyl-sn-glycerol 3-phosphate + ADP + H(+) [RHEA:39847]
  1-(9Z-octadecenoyl)-sn-glycerol + ATP = 1-(9Z-octadecenoyl)-sn-glycero-3-phosphate + ADP + H(+) [RHEA:41079]
  1-hexadecanoyl-sn-glycerol + ATP = 1-hexadecanoyl-sn-glycero-3-phosphate + ADP + H(+) [RHEA:43308]
  N-(hexanoyl)sphing-4-enine + ATP = N-hexanoylsphing-4-enine 1-phosphate + ADP + H(+) [RHEA:43312]
  2-(5Z,8Z,11Z,14Z-eicosatetraenoyl)-glycerol + ATP = 2-(5Z,8Z,11Z,14Z-eicosatetraenoyl)-sn-glycero-3-phosphate + ADP + H(+) [RHEA:43316]
  a monoacylglycerol + ATP = a monoacyl-sn-glycero-3-phosphate + ADP + H(+) [RHEA:19293]
  a 1-acyl-sn-glycerol + ATP = a 1-acyl-sn-glycero-3-phosphate + ADP + H(+) [RHEA:33747]
  1-(5Z,8Z,11Z,14Z-eicosatetraenoyl)-sn-glycerol + ATP = 1-(5Z,8Z,11Z,14Z-eicosatetraenoyl)-sn-glycero-3-phosphate + ADP + H(+) [RHEA:43328]
Member: diacylglycerol kinase (ATP) (EC 2.7.1.107). Genes: DGKB (A0A6P5BAX0)
  1,2-di-(9Z-octadecenoyl)-sn-glycerol + ATP = 1,2-di-(9Z-octadecenoyl)-sn-glycero-3-phosphate + ADP + H(+) [RHEA:40327]
  a 1,2-diacyl-sn-glycerol + ATP = a 1,2-diacyl-sn-glycero-3-phosphate + ADP + H(+) [RHEA:10272]
  1-octadecanoyl-2-(5Z,8Z,11Z,14Z-eicosatetraenoyl)-sn-glycerol + ATP = 1-octadecanoyl-2-(5Z,8Z,11Z,14Z-eicosatetraenoyl)-sn-glycero-3-phosphate + ADP + H(+) [RHEA:40323]
  1,2-didecanoyl-sn-glycerol + ATP = 1,2-didecanoyl-sn-glycero-3-phosphate + ADP + H(+) [RHEA:43428]
  1-octadecanoyl-2-(9Z,12Z)-octadecadienoyl-sn-glycerol + ATP = 1-octadecanoyl-2-(9Z,12Z-octadecadienoyl)-sn-glycero-3-phosphate + ADP + H(+) [RHEA:40339]
